Prupe.6G267600 targets
Prunus persica, PlantRegMap

Method: promoter motif matches that lie in conserved elements or pass the FunTFBS conservation filter

Targets with a functional binding site (FunTFBS) (13):
Prupe.1G036300, Prupe.1G173700, Prupe.1G310400, Prupe.1G342500, Prupe.2G053400, Prupe.5G106600, Prupe.6G142900, Prupe.6G215100, Prupe.7G093000, Prupe.7G170400, Prupe.7G207000, Prupe.8G048400, Prupe.8G059300

Targets with a motif in a conserved element (24):
Prupe.1G215400 Prupe.1G248000 Prupe.2G073600 Prupe.2G124100 Prupe.2G183500 Prupe.2G249300 Prupe.3G037900 Prupe.3G043800 Prupe.3G077400 Prupe.3G104500 Prupe.4G099600 Prupe.5G027700 Prupe.5G188200 Prupe.6G098600 Prupe.6G196100 Prupe.6G260200 Prupe.6G284300 Prupe.7G256200 Prupe.7G259800 Prupe.7G265600 Prupe.8G003700 Prupe.8G187200 Prupe.8G192100 Prupe.8G249000
